Lipoprotein biosynthesis (signal peptide cleavage) in Ligilactobacillus hayakitensis DSM 18933 = JCM 14209

Class: Protein modification. Proteins placed by automatic annotation (unreviewed entries).

Other members. Genes: lspA (FC40_GL000796, A0A0R1WMN1)
